Organism: Homo sapiens

Components:
UniProt P04745
MYL2 (Myosin regulatory light chain 2, ventricular/cardiac muscle isoform, UniProt P10916)
MYL5 (Myosin light chain 5, UniProt Q02045)

hu.MAP: huMAP3_14392.1
Evidence: machine learning method evidence used in automatic assertion (ECO:0008004)

Complex: Predicted complex MYL2-MYL5
Complex Portal accession: CPX-17511